MapMan bin: Protein homeostasis > protein quality control > ribosome-associated chaperone activities > co-chaperone (Jjj1)
Species: Secale cereale
Database: MapMan bin assignment (PLAZA 5.0)
Identifier: 19.1.2.2
Parent bin: Protein homeostasis > protein quality control > ribosome-associated chaperone activities

Genes assigned to this bin (1):
- GWHGASIY025131
